Nitrate reduction (assimilation) in Colletotrichum tofieldiae

Class: Nitrogen metabolism. Proteins placed by automatic annotation (unreviewed entries).

Member: nitrite reductase [NAD(P)H] (EC 1.7.1.4); nitrite reductase (NADH) (EC 1.7.1.15). Genes: CT0861_07786 (A0A161VXB6)
  NH4(+) + 3 NAD(+) + 2 H2O = nitrite + 3 NADH + 5 H(+) [RHEA:24628]
  NH4(+) + 3 NADP(+) + 2 H2O = nitrite + 3 NADPH + 5 H(+) [RHEA:24632]
